Phytohormone action > auxin > transport > polar auxin transport > regulatory protein (BIG)
Glycine max, MapMan bin assignment (PLAZA 5.0)

Identifier: 11.2.4.1.3
Parent bin: Phytohormone action > auxin > transport > polar auxin transport

Genes assigned to this bin (3):
- Glyma.08G252600
- Glyma.08G252650
- LOC100776325 (auxin transport protein BIG)
